FAD biosynthesis in Flavobacterium micromati

Class: Cofactor biosynthesis. Proteins placed by automatic annotation (unreviewed entries).

Sub-pathway: FAD from FMN
Step 1 of 1: FAD synthase (EC 2.7.7.2); riboflavin kinase (EC 2.7.1.26). Genes: SAMN05444372_10889 (A0A1M5LJ35)
  FMN + ATP + H(+) = FAD + diphosphate [RHEA:17237]
  riboflavin + ATP = FMN + ADP + H(+) [RHEA:14357]
